Lysosome - Limihaloglobus sulfuriphilus
KEGG pathway pbas04142
Organism: Limihaloglobus sulfuriphilus (Prokaryotes > Bacteria > Planctomycetota > Limihaloglobus)
The steps and any description are KEGG's general ones. This genome's genes are matched to them by orthology.
Only part of this genome's gene assignments is listed here.
Class: Cellular Processes > Transport and catabolism

Genes
* atsA_1 (SMSP2_00003): Arylsulfatase precursor [K01134; EC 3.1.6.8]
* atsA_7 (SMSP2_00576): Arylsulfatase [K01134; EC 3.1.6.8]
* atsA_15 (SMSP2_01375): Arylsulfatase [K01134; EC 3.1.6.8]
* SMSP2_00670: Arylsulfatase [K01136; EC 3.1.6.13]
* SMSP2_00786: Arylsulfatase [K01136; EC 3.1.6.13]
* nedA_1 (SMSP2_00825): Sialidase precursor [K01186; EC 3.2.1.18]
* nedA_2 (SMSP2_00831): Sialidase precursor [K01186; EC 3.2.1.18]
* nedA_3 (SMSP2_00833): Sialidase precursor [K01186; EC 3.2.1.18]
* nedA_4 (SMSP2_00835): Sialidase precursor [K01186; EC 3.2.1.18]
* nedA_5 (SMSP2_00844): Sialidase precursor [K01186; EC 3.2.1.18]
* nedA_6 (SMSP2_00847): Sialidase precursor [K01186; EC 3.2.1.18]
* csxA_1 (SMSP2_00331): Exo-beta-D-glucosaminidase precursor [K01192; EC 3.2.1.25]
* ebgA_2 (SMSP2_01853): Evolved beta-galactosidase subunit alpha [K01192; EC 3.2.1.25]
* csxA_2 (SMSP2_01957): Exo-beta-D-glucosaminidase precursor [K01192; EC 3.2.1.25]
* csxA_3 (SMSP2_01967): Exo-beta-D-glucosaminidase precursor [K01192; EC 3.2.1.25]
* ebgA_3 (SMSP2_02114): Evolved beta-galactosidase subunit alpha [K01192; EC 3.2.1.25]
* SMSP2_00909: O-GlcNAcase precursor [K01197; EC 3.2.1.35]
* SMSP2_00383: Alpha-L-fucosidase [K01206; EC 3.2.1.51]
* SMSP2_00717: Alpha-L-fucosidase [K01206; EC 3.2.1.51]
* SMSP2_01391: Alpha-L-fucosidase [K01206; EC 3.2.1.51]
* SMSP2_02320: Alpha-L-fucosidase [K01206; EC 3.2.1.51]
* SMSP2_02937: Alpha-L-fucosidase [K01206; EC 3.2.1.51]
* betC_1 (SMSP2_00225): Choline-sulfatase [K01565; EC 3.10.1.1]
* SMSP2_00681: Arylsulfatase [K01565; EC 3.10.1.1]
* SMSP2_00846: Arylsulfatase [K01565; EC 3.10.1.1]
* SMSP2_01952: Arylsulfatase [K01565; EC 3.10.1.1]
* exo_I_1 (SMSP2_01730): Beta-hexosaminidase [K12373; EC 3.2.1.52]
* exo_I_2 (SMSP2_01861): Beta-hexosaminidase [K12373; EC 3.2.1.52]
